One subsystem of AGORA2 Salmonella enterica subsp enterica serovar Typhimurium ATCC 14028, a genome-scale metabolic model of Salmonella enterica subsp enterica serovar Typhimurium ATCC 14028, version 2.01: 11 reactions and 21 genes.

1. formamidase, EC 3.5.1.49
   Formamide + Water → Formate + Ammonium  (cytosol)

2. Formate Dehydrogenase, EC 1.2.1.2
   Formate + Nicotinamide adenine dinucleotide → Carbon dioxide + Nicotinamide adenine dinucleotide - reduced  (cytosol)
   Genes: Salmonella_enterica_subsp_enterica_serovar_Typhimurium_ATCC_14028.fna.RAST.CDS.1651 or (Salmonella_enterica_subsp_enterica_serovar_Typhimurium_ATCC_14028.fna.RAST.CDS.1653 or Salmonella_enterica_subsp_enterica_serovar_Typhimurium_ATCC_14028.fna.RAST.CDS.1654) or Salmonella_enterica_subsp_enterica_serovar_Typhimurium_ATCC_14028.fna.RAST.CDS.1652 or (Salmonella_enterica_subsp_enterica_serovar_Typhimurium_ATCC_14028.fna.RAST.CDS.4697 or Salmonella_enterica_subsp_enterica_serovar_Typhimurium_ATCC_14028.fna.RAST.CDS.4696) or Salmonella_enterica_subsp_enterica_serovar_Typhimurium_ATCC_14028.fna.RAST.CDS.4699 or Salmonella_enterica_subsp_enterica_serovar_Typhimurium_ATCC_14028.fna.RAST.CDS.4698 or Salmonella_enterica_subsp_enterica_serovar_Typhimurium_ATCC_14028.fna.RAST.CDS.4695

3. Glyoxylate synthase, reversible, EC 2.3.3.9
   Coenzyme A + proton + L-malate ⇌ Acetyl-CoA + glyoxylate + Water  (cytosol)
   Genes: Salmonella_enterica_subsp_enterica_serovar_Typhimurium_ATCC_14028.fna.RAST.CDS.4553

4. glyoxalate carboligase, EC 4.1.1.47
   2 glyoxylate + proton → 2-Hydroxy-3-oxopropanoate + Carbon dioxide  (cytosol)
   Genes: Salmonella_enterica_subsp_enterica_serovar_Typhimurium_ATCC_14028.fna.RAST.CDS.3562

5. hydroxypyruvate isomerase, EC 5.3.1.22
   3-hydroxypyruvate ⇌ 2-Hydroxy-3-oxopropanoate  (cytosol)
   Genes: Salmonella_enterica_subsp_enterica_serovar_Typhimurium_ATCC_14028.fna.RAST.CDS.990 or Salmonella_enterica_subsp_enterica_serovar_Typhimurium_ATCC_14028.fna.RAST.CDS.3561

6. tartronate semialdehyde reductase irreversible
   2-Hydroxy-3-oxopropanoate + proton + Nicotinamide adenine dinucleotide - reduced → D-glycerate + Nicotinamide adenine dinucleotide  (cytosol)
   Genes: Salmonella_enterica_subsp_enterica_serovar_Typhimurium_ATCC_14028.fna.RAST.CDS.3560 or Salmonella_enterica_subsp_enterica_serovar_Typhimurium_ATCC_14028.fna.RAST.CDS.617

7. tartronate semialdehyde reductase, NADP, EC 1.1.1.60
   2-Hydroxy-3-oxopropanoate + proton + Nicotinamide adenine dinucleotide phosphate - reduced ⇌ D-glycerate + Nicotinamide adenine dinucleotide phosphate  (cytosol)
   Genes: Salmonella_enterica_subsp_enterica_serovar_Typhimurium_ATCC_14028.fna.RAST.CDS.617 or Salmonella_enterica_subsp_enterica_serovar_Typhimurium_ATCC_14028.fna.RAST.CDS.3560

8. Glyoxylate Oxidase
   glyoxylate + Water + Nicotinamide adenine dinucleotide → 2 proton + Nicotinamide adenine dinucleotide - reduced + oxalate(2-)  (cytosol)
   Genes: Salmonella_enterica_subsp_enterica_serovar_Typhimurium_ATCC_14028.fna.RAST.CDS.749

9. lacaldehyde reductase (S-propane-1,2-diol forming), EC 1.1.1.77
   proton + (S)-lactaldehyde + Nicotinamide adenine dinucleotide - reduced ⇌ (S)-propane-1,2-diol + Nicotinamide adenine dinucleotide  (cytosol)
   Genes: Salmonella_enterica_subsp_enterica_serovar_Typhimurium_ATCC_14028.fna.RAST.CDS.923

10. Phosphoglycolate Phosphatase, EC 3.1.3.18
   2-phosphonatoglycolate(3-) + Water → glycolate + hydrogenphosphate  (cytosol)
   Genes: Salmonella_enterica_subsp_enterica_serovar_Typhimurium_ATCC_14028.fna.RAST.CDS.387

11. L(+)-tartrate dehydratase, EC 4.2.1.32
   L-tartrate → Water + Oxaloacetate  (cytosol)
   Genes: Salmonella_enterica_subsp_enterica_serovar_Typhimurium_ATCC_14028.fna.RAST.CDS.514 or (Salmonella_enterica_subsp_enterica_serovar_Typhimurium_ATCC_14028.fna.RAST.CDS.513 or Salmonella_enterica_subsp_enterica_serovar_Typhimurium_ATCC_14028.fna.RAST.CDS.3317)

Subsystem: Glyoxylate and dicarboxylate metabolism